MapMan bin: Cytoskeleton organisation > microfilament network
Species: Glycine max
Database: MapMan bin assignment (PLAZA 5.0)
Identifier: 20.2
Parent bin: Cytoskeleton organisation
Child terms with annotated genes: Cytoskeleton organisation > microfilament network > actin filament protein (18); Cytoskeleton organisation > microfilament network > actin polymerisation (128); Cytoskeleton organisation > microfilament network > actin organisation (9); Cytoskeleton organisation > microfilament network > myosin microfilament-based motor protein activities (52); Cytoskeleton organisation > microfilament network > actin-membrane compartment interaction (27)

Cytoskeleton organisation > microfilament network > actin filament protein (18):
- LOC100815472 (actin)
- SOY69 (actin)
- LOC100797704 (actin-101)
- LOC100798052 (actin-3)
- LOC100813437 (actin)
- LOC100792119 (actin-6)
- LOC100781142 (actin-3)
- LOC100778206 (actin-101)
- LOC100789000 (actin-7)
- LOC100777705 (actin)
- LOC100787265 (actin)
- LOC100781831 (actin)
- LOC100806695 (actin-7)
- LOC100799890 (actin-97)
- LOC100777460 (actin)
- LOC100807341 (actin)
- LOC100811630 (actin)
- LOC100813210 (actin)

Cytoskeleton organisation > microfilament network > actin polymerisation (128):
LOC100802678, LOC100793464, Glyma.07G179500, LOC100786203, LOC100799819, LOC100775755, Glyma.11G106600, LOC100819020, LOC100795241, LOC100305927, LOC100806495, LOC100790487, LOC100803795, LOC100819904, LOC100775481, LOC100527688, LOC100806929, LOC100527320, LOC100818651, LOC100776210, LOC100778688, LOC100808485, LOC100781860, LOC100785640, ADF1,
LOC100785493, LOC100802004, LOC100789770, LOC100815515, LOC100804478, PRO2, LOC100787208, LOC100499717, LOC100793761, LOC100806297, LOC100776340, LOC100819788, LOC100500536, LOC100817997, LOC100819872, LOC100779085, Glyma.10G235500, LOC100792284, LOC100815532, LOC100781274, LOC100527736, LOC100799319, LOC100785475, LOC100785437, LOC100789138,
LOC100809282, LOC100780997, LOC100500025, LOC100810854, LOC100499953, LOC100815561, LOC100814240, LOC100819989, Glyma.16G101900, LOC100808499, LOC100787896, LOC100808405, LOC100809745, LOC100793829, LOC100798670, LOC100795255, LOC100782988, LOC100790323, LOC100807762, LOC121174962, LOC100776403, LOC100800333, LOC100785557, LOC100788765, LOC100814483,
LOC100796648, LOC100785016, LOC100809968, Glyma.06G212500, LOC100803578, LOC100779214, LOC100526982, LOC100791689, LOC100792562, LOC100791023, LOC100778182, LOC100783219, LOC100798962, LOC100809393, LOC100793542, LOC100805407, LOC100807846, LOC100780368, LOC100781924, LOC121174364, LOC100806759, LOC100816477, LOC100793035, LOC100795987, LOC100809152,
LOC100786096, Glyma.05G123100, LOC100778045, LOC100778804, LOC100803980, LOC100790846, LOC100799696, LOC100801837, LOC100805133, LOC100819975, LOC100780462, LOC121174301, LOC100816980, Glyma.04G140500, LOC100784770, LOC100780844, LOC100779192, LOC100813011, LOC100811929, LOC100793413, LOC100792872, LOC100778212, LOC100794850, LOC100797955, LOC100775991,
LOC100500047, LOC100798609, LOC100127411

Cytoskeleton organisation > microfilament network > actin organisation (9):
LOC100816432, LOC100798334, LOC100811983, LOC100780477, LOC100793194, LOC100798320, LOC100800672, LOC100780824, LOC100800736

Cytoskeleton organisation > microfilament network > myosin microfilament-based motor protein activities (52):
LOC100816878, LOC100791070, LOC100786893, LOC100795802, LOC100776889, LOC100814303, LOC100796695, LOC100802614, LOC100801124, LOC100803485, LOC100812001, LOC100782618, LOC100820306, LOC100796290, LOC100804820, LOC100819174, LOC100801648, LOC100805760, LOC100819463, LOC100795648, LOC100817859, LOC100804699, LOC102662107, LOC100819083, LOC100817933,
LOC100809307, LOC100816792, LOC100783134, LOC100801876, LOC100784987, Glyma.17G213466, LOC100778972, LOC100790815, LOC100796845, LOC100777802, Glyma.17G213532, LOC100819436, LOC100819335, LOC100793806, LOC100802074, LOC100786418, LOC100786963, LOC100807387, LOC102660057, LOC100800595, LOC100792816, LOC100794710, Glyma.03G249200, LOC100791031, LOC100804676,
LOC100796413, LOC100781736

Cytoskeleton organisation > microfilament network > actin-membrane compartment interaction (27):
LOC100787852, LOC100820407, LOC100782563, LOC100810726, LOC100806987, LOC100819525, LOC100783309, Glyma.13G048000, LOC100812191, LOC100787384, LOC100794056, LOC106799223, LOC100800597, LOC100796838, Glyma.01G232850, LOC100818521, LOC100500394, LOC100784970, LOC100816005, LOC100798645, LOC100815707, LOC100805236, LOC100527524, LOC100812535, LOC100799426,
LOC100816215, LOC100787006
